RNA biosynthesis > RNA polymerase II-dependent transcription > transcription co-activation > SAGA complex > HAT histone acetyltransferase module > component ADA3
Hordeum vulgare, MapMan bin assignment (PLAZA 5.0)

Identifier: 15.3.4.3.1.3
Parent bin: RNA biosynthesis > RNA polymerase II-dependent transcription > transcription co-activation > SAGA complex > HAT histone acetyltransferase module

Genes assigned to this bin (3):
- Horvu_MOREX_1H01G021200
- Horvu_MOREX_1H01G380800
- Horvu_MOREX_3H01G693700
